Glycosaminoglycan biosynthesis - keratan sulfate - Caprimulgus europaeus (Eurasian nightjar)
KEGG pathway ceur00533
Organism: Caprimulgus europaeus (Eurasian nightjar)
Projected from a reference pathway through KEGG orthologs, so not all of it need apply to this organism.
Only part of this genome's gene assignments is listed here.
Class: Metabolism > Glycan biosynthesis and metabolism

Keratan sulfate (KS) is a glycosaminoglycan with the basic disaccharide unit of N-acetyllactosamine, Gal(b1-4)GlcNAc(b1-3), with sulfate esters at C-6 of GlcNAc and Gal residues. There are two types of KS distinguished by the protein linkage: type I for N-linked via the N-glycan core structure and type II for O-linked via the O-glycan core 2 structure.

## Genes
FUT8 (306722040): glycoprotein 6-alpha-L-fucosyltransferase [K00717; EC 2.4.1.68]
B3GNT2 (306716334): N-acetyllactosaminide beta-1,3-N-acetylglucosaminyltransferase [K00741; EC 2.4.1.149]
ST3GAL3 (306723581): N-acetyllactosaminide alpha-2,3-sialyltransferase (sialyltransferase 6) [K00781; EC 2.4.3.6]
CHST2 (306721268): carbohydrate 6-sulfotransferase 2 [K04745; EC 2.8.2.-]
LOC306724333 (306724333): carbohydrate 6-sulfotransferase 4 [K04746; EC 2.8.2.-]
B4GALT1 (306731476): beta-1,4-galactosyltransferase 1 [K07966; EC 2.4.1.22, 2.4.1.90, 2.4.1.38, 2.4.1.-]
B4GALT2 (306723405): beta-1,4-galactosyltransferase 2 [K07967; EC 2.4.1.22, 2.4.1.90, 2.4.1.38, 2.4.1.-]
LOC306718773 (306718773): beta-1,4-galactosyltransferase 3 [K07968; EC 2.4.1.90, 2.4.1.38, 2.4.1.-]
B4GALT3 (306730191): beta-1,4-galactosyltransferase 3 [K07968; EC 2.4.1.90, 2.4.1.38, 2.4.1.-]
LOC306724387 (306724387): carbohydrate 6-sulfotransferase 6 [K09671; EC 2.8.2.-]
